Valine, leucine and isoleucine biosynthesis - Desulforamulus ruminis
KEGG pathway dru00290
Organism: Desulforamulus ruminis (Prokaryotes > Bacteria > Clostridia > Desulforamulus)
Projected from a reference pathway through KEGG orthologs, so not all of it need apply to this organism.
Class: Metabolism > Amino acid metabolism

[Valine/isoleucine biosynthesis, pyruvate => valine / 2-oxobutanoate => isoleucine (module M00019, complete in this genome)]
(1) Pyruvate => (S)-2-Acetolactate. (S)-2-Acetolactate + CO2 <=> 2 Pyruvate (R00226, EC 2.2.1.6). Catalysed by acetolactate synthase I/II/III large subunit: Desru_0357, Desru_0360; acetolactate synthase I/III small subunit: Desru_0358, Desru_0734.
(2) (S)-2-Acetolactate <=> 3-Hydroxy-3-methyl-2-oxobutanoic acid (R05071, EC 1.1.1.86). Catalysed by ketol-acid reductoisomerase: Desru_0359.
(3) 3-Hydroxy-3-methyl-2-oxobutanoic acid <=> (R)-2,3-Dihydroxy-3-methylbutanoate. (R)-2,3-Dihydroxy-3-methylbutanoate + NADP+ <=> 3-Hydroxy-3-methyl-2-oxobutanoic acid + NADPH + H+ (R04440, EC 1.1.1.86). Catalysed by ketol-acid reductoisomerase: Desru_0359.
* Alternative to steps 2-3: (S)-2-Acetolactate => (R)-2,3-Dihydroxy-3-methylbutanoate. (R)-2,3-Dihydroxy-3-methylbutanoate + NADP+ <=> (S)-2-Acetolactate + NADPH + H+ (R04439, EC 1.1.1.86). Catalysed by ketol-acid reductoisomerase: Desru_0359.
(4) (R)-2,3-Dihydroxy-3-methylbutanoate => 3-Methyl-2-oxobutanoic acid. (R)-2,3-Dihydroxy-3-methylbutanoate <=> 3-Methyl-2-oxobutanoic acid + H2O (R04441, EC 4.2.1.9). Catalysed by dihydroxy-acid dehydratase: Desru_0356, Desru_2413, Desru_2772.
(5) 3-Methyl-2-oxobutanoic acid => L-Valine. L-Valine + 2-Oxoglutarate <=> 3-Methyl-2-oxobutanoic acid + L-Glutamate (R01214, EC 2.6.1.42). Catalysed by branched-chain amino acid aminotransferase: Desru_1652.
(6) New starting compound: 2-Oxobutanoate => (S)-2-Aceto-2-hydroxybutanoate. Pyruvate + 2-Oxobutanoate <=> (S)-2-Aceto-2-hydroxybutanoate + CO2 (R08648, EC 2.2.1.6). Catalysed by acetolactate synthase I/II/III large subunit: Desru_0357, Desru_0360; acetolactate synthase I/III small subunit: Desru_0358, Desru_0734.
(7) (S)-2-Aceto-2-hydroxybutanoate <=> (R)-3-Hydroxy-3-methyl-2-oxopentanoate (R05069, EC 1.1.1.86). Catalysed by ketol-acid reductoisomerase: Desru_0359.
(8) (R)-3-Hydroxy-3-methyl-2-oxopentanoate <=> (R)-2,3-Dihydroxy-3-methylpentanoate. (R)-2,3-Dihydroxy-3-methylpentanoate + NADP+ <=> (R)-3-Hydroxy-3-methyl-2-oxopentanoate + NADPH + H+ (R05068, EC 1.1.1.86). Catalysed by ketol-acid reductoisomerase: Desru_0359.
(9) (R)-2,3-Dihydroxy-3-methylpentanoate => (S)-3-Methyl-2-oxopentanoic acid. (R)-2,3-Dihydroxy-3-methylpentanoate <=> (S)-3-Methyl-2-oxopentanoic acid + H2O (R05070, EC 4.2.1.9). Catalysed by dihydroxy-acid dehydratase: Desru_0356, Desru_2413, Desru_2772.
(10) (S)-3-Methyl-2-oxopentanoic acid => L-Isoleucine. L-Isoleucine + 2-Oxoglutarate <=> (S)-3-Methyl-2-oxopentanoic acid + L-Glutamate (R02199, EC 2.6.1.42). Catalysed by branched-chain amino acid aminotransferase: Desru_1652.

[Leucine biosynthesis, 2-oxoisovalerate => 2-oxoisocaproate (module M00432, complete in this genome)]
(1) 3-Methyl-2-oxobutanoic acid + Acetyl-CoA => alpha-Isopropylmalate. alpha-Isopropylmalate + CoA <=> Acetyl-CoA + 3-Methyl-2-oxobutanoic acid + H2O (R01213, EC 2.3.3.13). Catalysed by 2-isopropylmalate synthase: Desru_0361, Desru_0365, Desru_0061.
(2) alpha-Isopropylmalate <=> (2R,3S)-3-Isopropylmalate. alpha-Isopropylmalate <=> 2-Isopropylmaleate + H2O (R03968, EC 4.2.1.33). Catalysed by 3-isopropylmalate/(R)-2-methylmalate dehydratase large subunit: Desru_0362, Desru_1308; 3-isopropylmalate/(R)-2-methylmalate dehydratase small subunit: Desru_0363, Desru_1309. Then: (2R,3S)-3-Isopropylmalate <=> 2-Isopropylmaleate + H2O (R04001, EC 4.2.1.33). Catalysed by 3-isopropylmalate/(R)-2-methylmalate dehydratase large subunit: Desru_0362, Desru_1308; 3-isopropylmalate/(R)-2-methylmalate dehydratase small subunit: Desru_0363, Desru_1309.
(3) (2R,3S)-3-Isopropylmalate => 4-Methyl-2-oxopentanoate. (2R,3S)-3-Isopropylmalate + NAD+ <=> (2S)-2-Isopropyl-3-oxosuccinate + NADH + H+ (R04426, EC 1.1.1.85). Catalysed by 3-isopropylmalate dehydrogenase: Desru_0364. Then: 4-Methyl-2-oxopentanoate + CO2 <=> (2S)-2-Isopropyl-3-oxosuccinate (R01652). Non-enzymatic.

[Isoleucine biosynthesis, pyruvate => 2-oxobutanoate (module M00535, partly present)]
(1) Pyruvate => (R)-2-Methylmalate. Reaction R07399. No gene is listed for this step.
(2) (R)-2-Methylmalate => 2-Methylmaleate. (R)-2-Methylmalate <=> 2-Methylmaleate + H2O (R03896, EC 4.2.1.35). Catalysed by 3-isopropylmalate/(R)-2-methylmalate dehydratase large subunit: Desru_0362, Desru_1308; 3-isopropylmalate/(R)-2-methylmalate dehydratase small subunit: Desru_0363, Desru_1309.
(3) 2-Methylmaleate => D-erythro-3-Methylmalate. 2-Methylmaleate + H2O <=> D-erythro-3-Methylmalate (R03898, EC 4.2.1.35). Catalysed by 3-isopropylmalate/(R)-2-methylmalate dehydratase large subunit: Desru_0362, Desru_1308; 3-isopropylmalate/(R)-2-methylmalate dehydratase small subunit: Desru_0363, Desru_1309.
(4) D-erythro-3-Methylmalate => 2-Oxobutanoate. 2-Oxobutanoate + CO2 + NADH + H+ <=> D-erythro-3-Methylmalate + NAD+ (R00994, EC 1.1.1.85). Catalysed by 3-isopropylmalate dehydrogenase: Desru_0364.

[Further reactions]
* L-Threonine => 2-Oxobutanoate. L-Threonine <=> 2-Oxobutanoate + Ammonia (R00996, EC 4.3.1.19). Catalysed by threonine dehydratase: Desru_0166.
* L-Leucine <=> 4-Methyl-2-oxopentanoate. L-Leucine + 2-Oxoglutarate <=> 4-Methyl-2-oxopentanoate + L-Glutamate (R01090, EC 2.6.1.42). Catalysed by branched-chain amino acid aminotransferase: Desru_1652.

[Compounds on the reference map, across all species]
Pyruvate; Acetyl-CoA; 2-Oxobutanoate; L-Leucine; 3-Methyl-2-oxobutanoic acid; L-Valine; L-Threonine; 4-Methyl-2-oxopentanoate; L-Isoleucine; (S)-3-Methyl-2-oxopentanoic acid; 2-Methylmaleate; alpha-Isopropylmalate; (R)-2-Methylmalate; 2-Isopropylmaleate; 3-Hydroxy-3-methyl-2-oxobutanoic acid; (2S)-2-Isopropyl-3-oxosuccinate; (R)-2,3-Dihydroxy-3-methylbutanoate; (2R,3S)-3-Isopropylmalate; (S)-2-Aceto-2-hydroxybutanoate; (R)-2,3-Dihydroxy-3-methylpentanoate; (S)-2-Acetolactate; D-erythro-3-Methylmalate; (R)-3-Hydroxy-3-methyl-2-oxopentanoate

[Modules complete in this genome]
* Valine/isoleucine biosynthesis, pyruvate => valine / 2-oxobutanoate => isoleucine (M00019)
* Isoleucine biosynthesis, threonine => 2-oxobutanoate => isoleucine (M00570)
* Leucine biosynthesis, 2-oxoisovalerate => 2-oxoisocaproate (M00432)

[Related pathways]
* Glycine, serine and threonine metabolism; Valine, leucine and isoleucine degradation; Pyruvate metabolism
